# A6KIC5
Organism: Rattus norvegicus (translated from human by orthology)
Evidence: text mining, prediction, high-throughput screens or automatic expansion of pathway diagrams; not curated as such by hand
Identifier: A6KIC5

Text-mined or predicted regulation:
1. Transcription factors without a cited paper, each regulates transcription of A6KIC5: A0A8I5ZMQ8, Ets1, Hnf4a [PAZAR, DoRothEA confidence D]; Satb1 [ReMap, DoRothEA confidence D]